Histidine biosynthesis in Parvimonas micra KCOM 1535 ChDC B708

Genome GCF_000800295.1 (Tissierellia); 2 of 11 orthologous groups present.

- PrsA, Phosphoribosylpyrophosphate synthetase (COG0462; EC 2.7.6.1): NW74_RS04545 (WP_004833231.1, 320 aa)
  D-ribose 5-phosphate + ATP = 5-phospho-alpha-D-ribose 1-diphosphate + AMP + H(+)
- HisB1/GmhB, Histidinol phosphatase, HAD superfamily (COG0241; EC 3.1.3.15): NW74_RS06805 (WP_004832764.1, 164 aa)
  L-histidinol phosphate + H2O = L-histidinol + phosphate
Not found in this genome: HisG (COG0040), HisI2 (COG0140), HisI1 (COG0139), HisA (COG0106), HisF (COG0107), HisH (COG0118), HisB2 (COG0131), HIS2 (COG1387), HisD (COG0141)
